# Parp4
Organism: Rattus norvegicus (translated from human by orthology)
Evidence: text mining, prediction, high-throughput screens or automatic expansion of pathway diagrams; not curated as such by hand
Identifier: A0A096MK99

Text-mined or predicted regulation:
- Transcription factors without a cited paper, each regulates transcription of Parp4: A0A8I5ZMQ8, E2f4, Esr1, Ets1, Foxa1, Gata2, Hnf4a, Tfap2c [PAZAR, DoRothEA confidence D]; Fos [ENCODE-proximal, PAZAR, DoRothEA confidence D]